Organism: Methylogaea oryzae. Proteins placed by automatic annotation (unreviewed entries).

Sub-pathway: acetyl-CoA from acetate
Step 1 of 2: acetate kinase (EC 2.7.2.1). Genes: ackA (MoryE10_10280, A0A8D4VPS0)
  acetate + ATP = acetyl phosphate + ADP [RHEA:11352]

Pathway: acetyl-CoA biosynthesis (metabolic intermediate biosynthesis) in Methylogaea oryzae.
